XMP biosynthesis via de novo pathway in Bifidobacterium cuniculi

Class: Purine metabolism. Proteins placed by automatic annotation (unreviewed entries).

Sub-pathway: XMP from IMP
Step 1 of 1: IMP dehydrogenase (EC 1.1.1.205). Genes: guaB (BCUN_1627, A0A087AKI6)
  IMP + NAD(+) + H2O = XMP + NADH + H(+) [RHEA:11708]
